RNA polymerase - Apteryx mantelli mantelli (North Island brown kiwi)
KEGG pathway aam03020
Organism: Apteryx mantelli mantelli (North Island brown kiwi) (Eukaryotes > Animals > Birds > Palaeognathae)
Derived from the reference map by orthology, which does not show that the pathway is active here.
Class: Genetic Information Processing > Transcription

Genes:
- POLR2B (106495852): RNA polymerase II subunit B [K03010; EC 2.7.7.6]
- POLR2A (106492922): RNA polymerase II subunit A [K03006; EC 2.7.7.6]
- POLR2C (106489444): RNA polymerase II subunit C [K03011]
- POLR2D (106484453): RNA polymerase II subunit D [K03012]
- POLR2G (106491468): RNA polymerase II subunit G [K03015]
- POLR2I (106487724): RNA polymerase II subunit I [K03017]
- POLR2M (106496505): RNA polymerase II subunit M [K21987]
- POLR3B (106488658): RNA polymerase III subunit B [K03021; EC 2.7.7.6]
- POLR3A (106498940): RNA polymerase III subunit A [K03018; EC 2.7.7.6]
- 106489821: DNA-directed RNA polymerases I and III subunit RPAC2-like [K03020]
- POLR1C (106485455): RNA polymerase I subunit C [K03027]
- POLR3C (106486159): RNA polymerase III subunit C [K03023]
- 106491590: DNA-directed RNA polymerase III subunit RPC4-like [K03026]
- 106487083: DNA-directed RNA polymerase III subunit RPC4-like [K03026]
- POLR3E (106491355): RNA polymerase III subunit E [K14721]
- POLR3F (106494175): RNA polymerase III subunit F [K03025]
- POLR3H (106488954): RNA polymerase III subunit H [K03022]
- CRCP (106495351): CGRP receptor component [K25304]
- POLR1B (106494165): RNA polymerase I subunit B [K03002; EC 2.7.7.6]
- POLR1A (106488114): RNA polymerase I subunit A [K02999; EC 2.7.7.6]
- TWISTNB (106483534): TWIST neighbor [K03004]
- POLR1E (106487458): RNA polymerase I subunit E [K03005]
- POLR2E (106493538): RNA polymerase II subunit E [K03013]
- POLR2F (106488238): RNA polymerase II subunit F [K03014]
- POLR2H (106494211): RNA polymerase II subunit H [K03016]
- 106482255: DNA-directed RNA polymerases I, II, and III subunit RPABC3 [K03016]
- POLR2K (106483911): RNA polymerase II subunit K [K03009]
- POLR2L (106490052): RNA polymerase II subunit L [K03007]
